Transport, Outer Membrane Porin in Gordonia malaquae NBRC 108250
Subsystem of EMBL GEMs Gordonia malaquae NBRC 108250, a genome-scale metabolic model of Gordonia malaquae NBRC 108250. It holds 35 reactions.
The model file names no subsystems; reactions are grouped by the subsystem or pathway that their identifiers have in BiGG, VMH, KEGG or MetaCyc, so a group may be only a fragment of its pathway.

reaction | equation | compartment | EC | gene rule | PMID
ABUTtex: 4-aminobutyrate transport via diffusion (extracellular to periplasm) | 4-Aminobutanoate [extracellular space] ⇌ 4-Aminobutanoate [periplasm] | several | - | - | -
ALLTNtex: Allantoin transport via diffusion (extracellular to periplasm) | Allantoin [extracellular space] ⇌ Allantoin [periplasm] | several | - | - | -
ASO3tex: Arsenite transport via diffusion (extracellular to periplasm) | Arsenite [extracellular space] ⇌ Arsenite [periplasm] | several | - | - | -
BUTSO3tex: Butanesulfonate transport via diffusion (extracellular to periplasm) | Butanesulfonate [extracellular space] ⇌ Butanesulfonate [periplasm] | several | - | - | -
BUTtex: Butyrate transport via diffusion (extracellular to periplasm) | Butyrate (n-C4:0) [extracellular space] ⇌ Butyrate (n-C4:0) [periplasm] | several | - | - | -
CA2tex: Calcium (Ca+2) transport via diffusion (extracellular to periplasm) | Calcium [extracellular space] ⇌ Calcium [periplasm] | several | 3.6.3.8 | - | -
CD2tex: Cadmium (Cd+2) transport via diffusion (extracellular to periplasm) | Cadmium [extracellular space] ⇌ Cadmium [periplasm] | several | - | - | -
CHLtex: Choline transport via diffusion (extracellular to periplasm) | Choline [extracellular space] ⇌ Choline [periplasm] | several | - | - | -
CITtex: Citrate transport via diffusion (extracellular to periplasm) | Citrate [extracellular space] ⇌ Citrate [periplasm] | several | - | - | -
CLtex: Chloride (Cl-1) transport via diffusion (extracellular to periplasm) | Chloride [extracellular space] ⇌ Chloride [periplasm] | several | - | - | -
CU2tex: Copper (Cu+2) transport via diffusion (extracellular to periplasm) | Cu2+ [extracellular space] ⇌ Cu2+ [periplasm] | several | - | - | -
DCAtex: Decanoate transport via diffusion (extracellular to periplasm) | Decanoate (n-C10:0) [extracellular space] ⇌ Decanoate (n-C10:0) [periplasm] | several | - | - | -
ETHSO3tex: Ethanesulfonate transport via diffusion (extracellular to periplasm) | Ethanesulfonate [extracellular space] ⇌ Ethanesulfonate [periplasm] | several | - | - | -
FE3tex: Iron (III) transport via diffusion (extracellular to periplasm) | Fe3+ [extracellular space] ⇌ Fe3+ [periplasm] | several | - | - | -
FRUtex: D-fructose transport via diffusion (extracellular to periplasm) | D-Fructose [extracellular space] ⇌ D-Fructose [periplasm] | several | - | - | -
G3PGtex: Glycerophoglycerol transport via diffusion (extracellular to periplasm) | Glycerophosphoglycerol [extracellular space] ⇌ Glycerophosphoglycerol [periplasm] | several | - | - | -
GLCURtex: D-glucuronat transport via diffusion (extracellular to periplasm) | D-Glucuronate [extracellular space] ⇌ D-Glucuronate [periplasm] | several | - | - | -
GLYBtex: Glycine betaine transport via diffusion (extracellular to periplasm) | Glycine betaine [extracellular space] ⇌ Glycine betaine [periplasm] | several | - | - | -
H2Otex: H2O transport via diffusion (extracellular to periplasm) | H2O [extracellular space] ⇌ H2O [periplasm] | several | - | none (spontaneous) | -
HPPPNtex: 3-(3-hydroxyphenyl)propionate transport via diffusion (extracellular to periplasm) | 3-(3-hydroxy-phenyl)propionate [extracellular space] ⇌ 3-(3-hydroxy-phenyl)propionate [periplasm] | several | - | - | -
ICITtex: Citrate transport via diffusion extracellular to periplasm | Isocitrate [extracellular space] ⇌ Isocitrate [periplasm] | several | - | - | -
ISETACtex: Isethionate transport via diffusion (extracellular to periplasm) | Isethionic acid [extracellular space] ⇌ Isethionic acid [periplasm] | several | - | - | -
Ktex: Potassium transport via diffusion (extracellular to periplasm) | Potassium [extracellular space] ⇌ Potassium [periplasm] | several | - | - | -
MG2tex: Magnesium (Mg+2) transport via diffusion (extracellular to periplasm) | Magnesium [extracellular space] ⇌ Magnesium [periplasm] | several | - | - | -
MSO3tex: Methanesulfonate transport via diffusion (extracellular to periplasm) | Methanesulfonate [extracellular space] ⇌ Methanesulfonate [periplasm] | several | - | - | -
NH4tex: Ammonia transport via diffusion (extracellular to periplasm) | Ammonium [extracellular space] ⇌ Ammonium [periplasm] | several | - | none (spontaneous) | -
NI2tex: Nickel transport via diffusion (extracellular to periplasm) | Nickel [extracellular space] ⇌ Nickel [periplasm] | several | - | - | -
OCTAtex: Octanoate transport via diffusion (extracellular to periplasm) | Octanoate (n-C8:0) [extracellular space] ⇌ Octanoate (n-C8:0) [periplasm] | several | - | - | -
PPAtex: Propionate transport via diffusion | Propionate (n-C3:0) [extracellular space] ⇌ Propionate (n-C3:0) [periplasm] | several | - | - | -
PTRCtex: Putrescine transport via diffusion (extracellular to periplasm) | Putrescine [extracellular space] ⇌ Putrescine [periplasm] | several | - | - | -
SKMtex: Shikimate transport via diffusion (extracellular to periplasm) | Shikimate [extracellular space] ⇌ Shikimate [periplasm] | several | - | - | -
SPMDtex: Spermidine transport via diffusion (extracellular to periplasm) | Spermidine [extracellular space] ⇌ Spermidine [periplasm] | several | - | - | -
TARTRDtex: D-tartrate transport via diffusion (extracellular to periplasm) | D-tartrate [extracellular space] ⇌ D-tartrate [periplasm] | several | - | - | -
URAtex: Uracil transport via diffusion (extracellular to periplasm) | Uracil [extracellular space] ⇌ Uracil [periplasm] | several | - | - | -
Zn2tex: Zinc (Zn+2) transport via diffusion (extracellular to periplasm) | Zinc [extracellular space] ⇌ Zinc [periplasm] | several | - | - | -